# Efferocytosis - Ochotona princeps (American pika)
KEGG pathway opi04148
Organism: Ochotona princeps (American pika) (Eukaryotes > Animals > Mammals > Lagomorpha)
Derived from the reference map by orthology, which does not show that the pathway is active here.
Class: Cellular Processes > Transport and catabolism

Interactions and regulation (reference wiring, genes placed by orthology):
  CASP3 activates XKR8 group (XKR8, XKR9, XKR7, XKR6, XKR4).
  CASP3 inhibits ATP8A1 group (ATP8A1, ATP11C, ATP11B, ATP11A, 101535813 [DRS2], 101536302 [DRS2]).
  XKR8 group binds BSG/101530786 [BSG].
  XKR8 group changes state to Phosphatidylserine.
  Phosphatidylserine binds MFGE8, GAS6, PROS1, ADGRB1, TIMD4/HAVCR1/HAVCR2, AGER and STAB1/STAB2.
  MFGE8 binds ITGAV.
  ITGAV binds ITGB3/ITGB5.
  ITGB3/ITGB5 binds PTK2.
  PTK2 phosphorylates BCAR1.
  BCAR1 binds CRK/CRKL.
  CRK/CRKL activates DOCK1 by binding.
  DOCK1 activates RAC1/101527518 [RAC1].
  RAC1/101527518 [RAC1] activates ABCA1.
  GAS6 binds MERTK, AXL and TYRO3.
  MERTK indirectly activates MAPK3/101525427 [ERK].
  MAPK3/101525427 [ERK] indirectly induces expression of PTGS2 and ATP2A3/ATP2A1/ATP2A2.
  PTGS2 indirectly activates Prostaglandin E2.
  Prostaglandin E2 activates PTGER2/PTGER4.
  PTGER2/PTGER4 indirectly activates CREB1.
  CREB1 induces expression of TGFB1/101529904 [TGFB1].
  ATP2A3/ATP2A1/ATP2A2 indirectly inhibits CAMK2B group (CAMK2B, CAMK2G, CAMK2D, CAMK2A).
  CAMK2B group phosphorylates MAPK14 group (MAPK14, MAPK13, MAPK11, MAPK12).
  MAPK14 group phosphorylates MAPKAPK2.
  MAPKAPK2 changes state to ALOX5 (phosphorylation).
  AXL binds ELMO1.
  ELMO1 binds DOCK1.
  TYRO3 binds ELMO1.
  PROS1 binds MERTK and TYRO3.
  ADGRB1 binds ELMO1.
  TIMD4/HAVCR1/HAVCR2 activates RAC1/101527518 [RAC1].
  AGER binds RAC1/101527518 [RAC1].
  STAB1/STAB2 binds GULP1.
  GULP1 activates RAC1/101527518 [RAC1].
  ATP8A1 group binds CDC50A/CDC50B/101519550 [TMEM30].
  ATP8A1 group changes state to Phosphatidylserine.
  ATP binds P2RY2/P2RY6/P2RY12.
  UTP binds P2RY2/P2RY6/P2RY12.
  Sphingosine 1-phosphate binds S1PR1.
  S1PR1 activates NFATC2 group (NFATC2, NFATC1, NFATC3, NFATC4).
  NFATC2 group induces expression of HIF1A/ARNT.
  HIF1A/ARNT induces expression of EPO.
  EPO binds EPOR.
  EPOR activates JAK2.
  JAK2 phosphorylates MAPK3/101525427 [ERK].
  MAPK3/101525427 [ERK] activates CEBPB.
  CEBPB induces expression of PPARG.
  PPARG binds RXRA.
  PPARG induces expression of MERTK, GAS6, MFGE8 and CD36.
  CX3CL1 binds CX3CR1.
  CX3CR1 indirectly induces expression of MERTK.
  THBS1 binds CD36.
  CD36 indirectly activates MAP2K1/MAP2K2/105942099 [MAP2K2].
  MAP2K1/MAP2K2/105942099 [MAP2K2] phosphorylates MAPK3/101525427 [ERK].
  ANO6 group (ANO6, ANO3, ANO4, ANO5, 101517214 [ANO9]) changes state to Phosphatidylserine.
  CALR/101523445 [CALR] binds LRP1 and C1QA/C1QB/C1QC.
  C1QA/C1QB/C1QC binds LRP1 and SCARF1.
  LRP1 binds GULP1.
  SCARF1 binds GULP1.
  CD47/105942243 [CD47] binds 101520822 [SIRPA_B1_G]/101520581 [SIRPA_B1_G].
  101520822 [SIRPA_B1_G]/101520581 [SIRPA_B1_G] activates PTPN6, PTPN11, SIGLEC10 and PECAM1.
  SIGLEC10 activates PTPN6 and PTPN11.
  PECAM1 activates PTPN6.
  CD24 binds SIGLEC10.
  PECAM1 binds PECAM1.
  ADAM17/ADAM10/ADAM9 inhibits MERTK.
  MEGF11/MEGF10 binds C1QA/C1QB/C1QC and GULP1.
  RAB5A/RAB5B/RAB5C binds TGFBRAP1 group (TGFBRAP1, VPS8, VPS11, VPS16, VPS18, VPS33A).
  S-Adenosyl-L-methionine activates DNMT3A.
  DNMT3A indirectly inhibits DUSP8 group (DUSP8, DUSP2, DUSP16, DUSP4, DUSP5, DUSP7).
  DUSP8 group inhibits MAPK3/101525427 [ERK].
  NAD+ activates SIRT1.
  SIRT1 activates PBX1.
  PBX1 induces expression of IL10.
  SLC66A1 changes state to L-Arginine.
  VPS11 group (VPS11, VPS16, VPS18, VPS33A, VPS39, VPS41) binds RAB7A/RAB7B.
  LIPA activates NR1H3/NR1H2 and PPARD/PPARG.
  NR1H3/NR1H2 induces expression of ALOX15, ABCA1 and TGFB1/101529904 [TGFB1].
  PLA2G15 activates PPARD/PPARG.

Genes:
  CASP3 (101531640): caspase-3 isoform X1 [K02187; EC 3.4.22.56]
  CASP7 (101528295): caspase-7 [K04397; EC 3.4.22.60]
  PANX1 (101520418): pannexin-1 [K03443]
  P2RY2 (101517327): P2Y purinoceptor 2 [K04269]
  P2RY6 (101530462): P2Y purinoceptor 6 [K04272]
  P2RY12 (105942613): P2Y purinoceptor 12 [K04298]
  SPHK1 (101522075): sphingosine kinase 1 [K04718; EC 2.7.1.91]
  SPHK2 (101529238): sphingosine kinase 2 [K04718; EC 2.7.1.91]
  S1PR1 (101533483): sphingosine 1-phosphate receptor 1 [K04288]
  PLA2G6 (101526582): 85/88 kDa calcium-independent phospholipase A2 isoform X1 [K16343; EC 3.1.1.4]
  ABCA1 (101516816): phospholipid-transporting ATPase ABCA1 isoform X1 [K05641]
  GPR132 (101534712): probable G-protein coupled receptor 132 [K08426]
  ADAM17 (101532279): disintegrin and metalloproteinase domain-containing protein 17 isoform X1 [K06059; EC 3.4.24.86]
  ADAM10 (101527689): disintegrin and metalloproteinase domain-containing protein 10 [K06704; EC 3.4.24.81]
  CX3CL1 (101523842): fractalkine [K05508]
  CX3CR1 (101527202): CX3C chemokine receptor 1 [K04192]
  NFATC2 (101525829): LOW QUALITY PROTEIN: nuclear factor of activated T-cells, cytoplasmic 2 [K17332]
  NFATC1 (101518851): nuclear factor of activated T-cells, cytoplasmic 1 [K04446]
  NFATC3 (101536244): nuclear factor of activated T-cells, cytoplasmic 3 [K17333]
  NFATC4 (101527799): nuclear factor of activated T-cells, cytoplasmic 4 isoform X1 [K17334]
  HIF1A (101523241): hypoxia-inducible factor 1-alpha isoform X1 [K08268]
  ARNT (101532703): aryl hydrocarbon receptor nuclear translocator [K09097]
  EPO (101530535): erythropoietin [K05437]
  EPOR (101517852): erythropoietin receptor [K05079]
  JAK2 (101518245): tyrosine-protein kinase JAK2 [K04447; EC 2.7.10.2]
  MAPK3 (101530701): mitogen-activated protein kinase 3 isoform X1 [K04371; EC 2.7.11.24]
  101525427: mitogen-activated protein kinase 1 [K04371; EC 2.7.11.24]
  CEBPB (101518300): CCAAT/enhancer-binding protein beta [K10048]
  PPARG (101533802): peroxisome proliferator-activated receptor gamma isoform X1 [K08530]
  RXRA (101530642): retinoic acid receptor RXR-alpha isoform X2 [K08524]
  MFGE8 (101517589): lactadherin [K17253]
  GAS6 (101522765): growth arrest-specific protein 6 [K05464]
  MERTK (101536772): tyrosine-protein kinase Mer [K05117; EC 2.7.10.1]
  CD36 (101516681): platelet glycoprotein 4 [K06259]
  THBS1 (101521365): thrombospondin-1 [K16857]
  MAP2K1 (101533612): dual specificity mitogen-activated protein kinase kinase 1 [K04368; EC 2.7.12.2]
  105942099: LOW QUALITY PROTEIN: dual specificity mitogen-activated protein kinase kinase 2-like [K04369; EC 2.7.12.2]
  MAP2K2 (101529486): dual specificity mitogen-activated protein kinase kinase 2 [K04369; EC 2.7.12.2]
  PTGS2 (101536557): prostaglandin G/H synthase 2 [K11987; EC 1.14.99.1]
  PTGER2 (101529940): prostaglandin E2 receptor EP2 subtype [K04259]
  PTGER4 (101535837): prostaglandin E2 receptor EP4 subtype [K04261]
  DNMT3A (101530024): DNA (cytosine-5)-methyltransferase 3A [K17398; EC 2.1.1.37]
  CREB1 (101532574): cyclic AMP-responsive element-binding protein 1 isoform X1 [K05870]
  TGFB1 (101533379): transforming growth factor beta-1 proprotein [K13375]
  101529904: transforming growth factor beta-1 proprotein-like [K13375]
  ATP2A3 (101534898): sarcoplasmic/endoplasmic reticulum calcium ATPase 3 [K05853; EC 7.2.2.10]
  ATP2A1 (101528226): sarcoplasmic/endoplasmic reticulum calcium ATPase 1 isoform X1 [K05853; EC 7.2.2.10]
  ATP2A2 (101534415): sarcoplasmic/endoplasmic reticulum calcium ATPase 2 [K05853; EC 7.2.2.10]
  CAMK2B (101519593): calcium/calmodulin-dependent protein kinase type II subunit beta [K04515; EC 2.7.11.17]
  CAMK2G (101528216): calcium/calmodulin-dependent protein kinase type II subunit gamma isoform X11 [K04515; EC 2.7.11.17]
  CAMK2D (101524356): calcium/calmodulin-dependent protein kinase type II subunit delta isoform X2 [K04515; EC 2.7.11.17]
  CAMK2A (101535936): calcium/calmodulin-dependent protein kinase type II subunit alpha isoform X1 [K04515; EC 2.7.11.17]
  MAPK14 (101525120): mitogen-activated protein kinase 14 isoform X1 [K04441; EC 2.7.11.24]
  MAPK13 (101525684): mitogen-activated protein kinase 13 [K04441; EC 2.7.11.24]
  MAPK11 (101524339): mitogen-activated protein kinase 11 [K04441; EC 2.7.11.24]
  MAPK12 (101524571): mitogen-activated protein kinase 12 isoform X1 [K04441; EC 2.7.11.24]
  MAPKAPK2 (101529341): MAP kinase-activated protein kinase 2 [K04443; EC 2.7.11.1]
  ALOX5 (101534185): polyunsaturated fatty acid 5-lipoxygenase [K00461; EC 1.13.11.34]
  ALOX15 (101518498): polyunsaturated fatty acid lipoxygenase ALOX15 [K00460; EC 1.13.11.33]
  DUSP8 (118760816): dual specificity protein phosphatase 8 [K04459; EC 3.1.3.16, 3.1.3.48]
  DUSP2 (101532878): dual specificity protein phosphatase 2 [K04459; EC 3.1.3.16, 3.1.3.48]
  DUSP16 (101521982): dual specificity protein phosphatase 16 isoform X1 [K04459; EC 3.1.3.16, 3.1.3.48]
  DUSP4 (101530308): dual specificity protein phosphatase 4 [K04459; EC 3.1.3.16, 3.1.3.48]
  DUSP5 (101528854): dual specificity protein phosphatase 5 [K04459; EC 3.1.3.16, 3.1.3.48]
  DUSP7 (101517636): dual specificity protein phosphatase 7 [K04459; EC 3.1.3.16, 3.1.3.48]
  ANO6 (101525954): anoctamin-6 [K19500]
  ANO3 (101529688): anoctamin-3 isoform X1 [K19498]
  ANO4 (101530126): anoctamin-4 [K19499]
  ANO5 (101520578): anoctamin-5 [K19480]
  101517214: anoctamin-9 [K19503]
  BSG (101521425): basigin [K06535]
  101530786: basigin-like [K06535]
  XKR8 (101528894): XK-related protein 8 [K26813]
  XKR9 (101534387): XK-related protein 9 [K26814]
  XKR7 (101519269): XK-related protein 7 [K26811]
  XKR6 (101530169): XK-related protein 6 [K26811]
  XKR4 (101532029): XK-related protein 4 [K26811]
  101535813: phospholipid-transporting ATPase IB-like [K14802; EC 7.6.2.1]
  101536302: phospholipid-transporting ATPase IB [K14802; EC 7.6.2.1]
  ATP8A1 (101522277): phospholipid-transporting ATPase IA [K14802; EC 7.6.2.1]
  ATP11C (101528064): phospholipid-transporting ATPase IG [K26934; EC 7.6.2.1]
  ATP11B (101534887): LOW QUALITY PROTEIN: probable phospholipid-transporting ATPase IF [K26934; EC 7.6.2.1]
  ATP11A (101524675): probable phospholipid-transporting ATPase IH [K26934; EC 7.6.2.1]
  CDC50A (101518769): cell cycle control protein 50A [K26935]
  CDC50B (101524050): cell cycle control protein 50B [K26935]
  101519550: cell cycle control protein 50C-like isoform X2 [K26935]
  PROS1 (101528267): vitamin K-dependent protein S [K03908]
  ITGAV (101535157): integrin alpha-V [K06487]
  ITGB3 (101535964): integrin beta-3 [K06493]
  ITGB5 (101525317): integrin beta-5 [K06588]
  AXL (101530156): tyrosine-protein kinase receptor UFO [K05115; EC 2.7.10.1]
  TYRO3 (101535662): tyrosine-protein kinase receptor TYRO3 [K05116; EC 2.7.10.1]
  ADGRB1 (101516244): LOW QUALITY PROTEIN: adhesion G protein-coupled receptor B1 [K04596]
  TIMD4 (101532867): T-cell immunoglobulin and mucin domain-containing protein 4 [K26936]
  HAVCR1 (101532622): hepatitis A virus cellular receptor 1 [K20413]
  HAVCR2 (101532379): hepatitis A virus cellular receptor 2 [K20414]
  AGER (101535661): advanced glycosylation end product-specific receptor [K19722]
  STAB1 (101520322): stabilin-1 [K19020]
  STAB2 (101529136): stabilin-2 [K19013]
  PTK2 (101527700): focal adhesion kinase 1 isoform X21 [K05725; EC 2.7.10.2]
  BCAR1 (101522546): breast cancer anti-estrogen resistance protein 1 [K05726]
  CRK (101527001): adapter molecule crk isoform X1 [K04438]
  CRKL (101519209): crk-like protein [K04438]
  ELMO1 (101524938): engulfment and cell motility protein 1 [K12366]
  DOCK1 (105941538): dedicator of cytokinesis protein 1 [K13708]
  RAC1 (101532428): ras-related C3 botulinum toxin substrate 1 [K04392]
  101527518: ras-related C3 botulinum toxin substrate 1-like [K04392]
  ADAM9 (101518508): disintegrin and metalloproteinase domain-containing protein 9 [K06834; EC 3.4.24.-]
  101523445: calreticulin [K08057]
  CALR (101518973): calreticulin [K08057]
  C1QA (101516603): complement C1q subcomponent subunit A [K03986]
  C1QB (101516369): complement C1q subcomponent subunit B [K03987]
  C1QC (118758587): complement C1q subcomponent subunit C [K03988]
  LRP1 (101521616): prolow-density lipoprotein receptor-related protein 1 [K04550]
  MEGF11 (101533861): multiple epidermal growth factor-like domains protein 11 isoform X2 [K24068]
  MEGF10 (101519193): multiple epidermal growth factor-like domains protein 10 [K24068]
  SCARF1 (101528090): scavenger receptor class F member 1 [K24318]
  GULP1 (101533607): PTB domain-containing engulfment adapter protein 1 isoform X1 [K23285]
  RAB17 (101526847): ras-related protein Rab-17 [K07909]
  RAB5A (101522222): ras-related protein Rab-5A isoform X1 [K07887]
  RAB5B (101516760): ras-related protein Rab-5B isoform X1 [K07888]
  RAB5C (101527032): ras-related protein Rab-5C isoform X2 [K07889]
  TGFBRAP1 (101517265): transforming growth factor-beta receptor-associated protein 1 [K20177]
  VPS8 (101529830): vacuolar protein sorting-associated protein 8 homolog [K20178]
  VPS11 (101536248): vacuolar protein sorting-associated protein 11 homolog isoform X3 [K20179]
  VPS16 (101530612): vacuolar protein sorting-associated protein 16 homolog isoform X1 [K20180]
  VPS18 (101517281): vacuolar protein sorting-associated protein 18 homolog [K20181]
  VPS33A (101534744): vacuolar protein sorting-associated protein 33A [K20182]
  RAB14 (101532319): ras-related protein Rab-14 isoform X1 [K07881]
  VPS39 (101534517): vam6/Vps39-like protein isoform X1 [K20183]
  VPS41 (101523270): vacuolar protein sorting-associated protein 41 homolog [K20184]
  RAB7A (101519184): ras-related protein Rab-7a [K07897; EC 3.6.5.2]
  RAB7B (101531948): ras-related protein Rab-7b isoform X1 [K07898]
  SLC66A1 (101525852): lysosomal amino acid transporter 1 homolog [K23678]
  ARG2 (101521468): arginase-2, mitochondrial [K01476; EC 3.5.3.1]
  ARG1 (101522725): arginase-1 isoform X1 [K01476; EC 3.5.3.1]
  ODC1 (101520411): ornithine decarboxylase [K01581; EC 4.1.1.17]
  CH25H (101528461): cholesterol 25-hydroxylase [K10223; EC 1.14.99.38]
  NR1H3 (101526478): oxysterols receptor LXR-alpha isoform X1 [K08536]
  NR1H2 (101516951): oxysterols receptor LXR-beta isoform X1 [K08535]
  101517526: carnitine O-palmitoyltransferase 1, liver isoform [K08765; EC 2.3.1.21]
  101518024: carnitine O-palmitoyltransferase 1, liver isoform-like [K08765; EC 2.3.1.21]
  CPT1B (101526250): carnitine O-palmitoyltransferase 1, muscle isoform isoform X1 [K19523; EC 2.3.1.21]
  CPT1C (101528514): carnitine O-palmitoyltransferase 1, brain isoform [K19524; EC 2.3.1.21]
  101530924: LOW QUALITY PROTEIN: cytochrome b-c1 complex subunit Rieske, mitochondrial-like [K00411; EC 7.1.1.8]
  101520130: cytochrome b-c1 complex subunit Rieske, mitochondrial [K00411; EC 7.1.1.8]
  SIRT1 (101534216): NAD-dependent protein deacetylase sirtuin-1 isoform X1 [K11411; EC 2.3.1.286]
  PBX1 (101521634): pre-B-cell leukemia transcription factor 1 isoform X1 [K09355]
  IL10 (101529586): interleukin-10 [K05443]
  LIPA (101528217): lysosomal acid lipase/cholesteryl ester hydrolase [K01052; EC 3.1.1.13]
  PLA2G15 (101536491): phospholipase A2 group XV [K06129; EC 3.1.1.5]
  PPARD (101522489): peroxisome proliferator-activated receptor delta isoform X1 [K04504]
  SLC2A1 (101534006): solute carrier family 2, facilitated glucose transporter member 1 [K07299]
  101527923: LOW QUALITY PROTEIN: solute carrier family 2, facilitated glucose transporter member 1-like [K07299]
  SLC16A1 (101534048): monocarboxylate transporter 1 [K08179]
  SGK1 (101526325): serine/threonine-protein kinase Sgk1 isoform X1 [K13302; EC 2.7.11.1]
  CD47 (101535952): leukocyte surface antigen CD47 isoform X1 [K06266]
  105942243: leukocyte surface antigen CD47-like isoform X1 [K06266]
  CD24 (101524539): signal transducer CD24 [K06469]
  PECAM1 (101532072): platelet endothelial cell adhesion molecule [K06471]
  SIGLEC10 (101520462): sialic acid-binding Ig-like lectin 10 [K06749]
  101520822: tyrosine-protein phosphatase non-receptor type substrate 1-like [K06551]
  101520581: tyrosine-protein phosphatase non-receptor type substrate 1 [K06551]
  PTPN6 (101517856): tyrosine-protein phosphatase non-receptor type 6 isoform X1 [K05697; EC 3.1.3.48]
  PTPN11 (101529639): tyrosine-protein phosphatase non-receptor type 11 [K07293; EC 3.1.3.48]

Compounds on the reference map, across all species:
ATP; NAD+; S-Adenosyl-L-methionine; D-Glucose; L-Arginine; L-Methionine; UTP; L-Ornithine; Putrescine; Fatty acid; (S)-Lactate; Cholesterol; Prostaglandin E2; Cholesterol ester; Phosphatidylserine; 1-Acyl-sn-glycero-3-phosphocholine; Sphingosine 1-phosphate; Lipoxin A4; 25-Hydroxycholesterol; Cholest-5-ene-3beta,26-diol; Resolvin D1

Related pathways:
  Glycolysis / Gluconeogenesis; Autophagy - animal; Phagosome
